Triacylglycerol biosynthesis in Handroanthus impetiginosus

Class: Glycerolipid metabolism. Proteins placed by automatic annotation (unreviewed entries).

Member: diacylglycerol O-acyltransferase (EC 2.3.1.20); long-chain-alcohol O-fatty-acyltransferase (EC 2.3.1.75). Genes: CDL12_27870 (A0A2G9G2T9), CDL12_18674 (A0A2G9GU50), CDL12_12572 (A0A2G9HBA9), CDL12_12570 (A0A2G9HBB2), CDL12_12573 (A0A2G9HBC4), CDL12_00105 (A0A2G9IBK4)
  an acyl-CoA + a 1,2-diacyl-sn-glycerol = a triacyl-sn-glycerol + CoA [RHEA:10868]
  a long chain fatty alcohol + a fatty acyl-CoA = a long-chain alcohol wax ester + CoA [RHEA:38443]
Other members. Genes: CDL12_04313 (A0A2G9HZL9)
